Organism: Utricularia gibba
Source: MapMan bin assignment (PLAZA 5.0)

Genes assigned to this bin (6):
unitig_0.g2080, unitig_0.g2081, unitig_0.g2409, unitig_22.g6328, unitig_744.g24500, unitig_748.g8202

MapMan bin: Solute transport > carrier-mediated transport > anion channel / anion:proton antiporter (CLC)
Identifier: 24.2.15
Parent bin: Solute transport > carrier-mediated transport
